Glyoxylate and dicarboxylate metabolism - Agaricus bisporus var. burnettii JB137-S8
KEGG pathway abp00630
Organism: Agaricus bisporus var. burnettii JB137-S8 (Eukaryotes > Fungi > Basidiomycetes > Agaricomycetes)
The steps and any description are KEGG's general ones. This genome's genes are matched to them by orthology.
Class: Metabolism > Carbohydrate metabolism

Glyoxylate cycle (module M00012, complete in this genome)
1. Acetyl-CoA + Oxaloacetate <=> Citrate. Citrate + CoA <=> Acetyl-CoA + H2O + Oxaloacetate (R00351, EC 2.3.3.1, 2.3.3.5). Catalysed by citrate synthase: AGABI1DRAFT_114936 (AGABI1DRAFT114936), AGABI1DRAFT_129944 (AGABI1DRAFT129944); 2-methylcitrate synthase: AGABI1DRAFT_111317 (AGABI1DRAFT111317).
2. Citrate <=> cis-Aconitate. Citrate <=> cis-Aconitate + H2O (R01325, EC 4.2.1.3). Catalysed by aconitate hydratase: AGABI1DRAFT_101681 (AGABI1DRAFT101681), AGABI1DRAFT_115196 (AGABI1DRAFT115196).
3. cis-Aconitate <=> Isocitrate. Isocitrate <=> cis-Aconitate + H2O (R01900, EC 4.2.1.3). Catalysed by aconitate hydratase: AGABI1DRAFT_101681, AGABI1DRAFT_115196.
4. Isocitrate => Glyoxylate. Isocitrate <=> Succinate + Glyoxylate (R00479, EC 4.1.3.1). Catalysed by isocitrate/methylisocitrate lyase: AGABI1DRAFT_110617 (AGABI1DRAFT110617), AGABI1DRAFT_113957 (AGABI1DRAFT113957).
5. Acetyl-CoA + Glyoxylate <=> (S)-Malate. (S)-Malate + CoA <=> Acetyl-CoA + H2O + Glyoxylate (R00472, EC 2.3.3.9). Catalysed by malate synthase: AGABI1DRAFT_123142 (AGABI1DRAFT123142).
6. (S)-Malate <=> Oxaloacetate. (S)-Malate + NAD+ <=> Oxaloacetate + NADH + H+ (R00342, EC 1.1.1.37). Catalysed by malate dehydrogenase: AGABI1DRAFT_115666 (AGABI1DRAFT115666), AGABI1DRAFT_119105 (AGABI1DRAFT119105).

Photorespiration (module M00532, partly present)
1. D-Ribulose 1,5-bisphosphate => 2-Phosphoglycolate + 3-Phospho-D-glycerate. Reaction R03140. No gene is listed for this step.
2. 2-Phosphoglycolate => Glycolate. Reaction R01334. No gene is listed for this step.
3. Glycolate + Oxygen <=> Glyoxylate + Hydrogen peroxide. Reaction R00475. No gene is listed for this step.
4. Hydrogen peroxide => Oxygen. 2 Hydrogen peroxide <=> Oxygen + 2 H2O (R00009, EC 1.11.1.6). Catalysed by catalase: AGABI1DRAFT_116622 (AGABI1DRAFT116622), AGABI1DRAFT_125561 (AGABI1DRAFT125561), AGABI1DRAFT_53795 (AGABI1DRAFT53795).
5. From the product of step 3: Glyoxylate + L-Glutamate => 2-Oxoglutarate + Glycine. Glycine + 2-Oxoglutarate <=> Glyoxylate + L-Glutamate (R00372, EC 2.6.1.44). Catalysed by alanine-glyoxylate transaminase / serine-glyoxylate transaminase / serine-pyruvate transaminase: AGABI1DRAFT_132065 (AGABI1DRAFT132065), AGABI1DRAFT_83342 (AGABI1DRAFT83342).
- Alternative to step 5: Glyoxylate => Glycine. L-Alanine + Glyoxylate <=> Pyruvate + Glycine (R00369, EC 2.6.1.44). Catalysed by alanine-glyoxylate transaminase / serine-glyoxylate transaminase / serine-pyruvate transaminase: AGABI1DRAFT_132065, AGABI1DRAFT_83342.
6. Glycine => L-Serine. 5,10-Methylenetetrahydrofolate + Glycine + H2O <=> Tetrahydrofolate + L-Serine (R00945, EC 2.1.2.1). Catalysed by glycine hydroxymethyltransferase: AGABI1DRAFT_129072 (AGABI1DRAFT129072), AGABI1DRAFT_87584 (AGABI1DRAFT87584).
7. L-Serine + Glyoxylate <=> Hydroxypyruvate + Glycine (R00588, EC 2.6.1.45). Catalysed by alanine-glyoxylate transaminase / serine-glyoxylate transaminase / serine-pyruvate transaminase: AGABI1DRAFT_132065, AGABI1DRAFT_83342.
8. Hydroxypyruvate => D-Glycerate. D-Glycerate + NAD+ <=> Hydroxypyruvate + NADH + H+ (R01388, EC 1.1.1.26). Catalysed by glyoxylate reductase: AGABI1DRAFT_99187 (AGABI1DRAFT99187).
9. D-Glycerate => 3-Phospho-D-glycerate. ATP + D-Glycerate <=> ADP + 3-Phospho-D-glycerate (R01514, EC 2.7.1.31). Catalysed by D-glycerate 3-kinase: AGABI1DRAFT_71924 (AGABI1DRAFT71924).
10. From the product of step 7: Glycine => Ammonia. Glycine + Tetrahydrofolate + NAD+ <=> 5,10-Methylenetetrahydrofolate + Ammonia + CO2 + NADH + H+ (R01221, EC 1.4.1.27). Catalysed by glycine cleavage system P protein (glycine dehydrogenase): AGABI1DRAFT_97062 (AGABI1DRAFT97062); dihydrolipoyl dehydrogenase: AGABI1DRAFT_113912 (AGABI1DRAFT113912); glycine cleavage system T protein (aminomethyltransferase): AGABI1DRAFT_111807 (AGABI1DRAFT111807).

Further reactions
- Acetyl-CoA => Acetoacetyl-CoA. 2 Acetyl-CoA <=> CoA + Acetoacetyl-CoA (R00238, EC 2.3.1.9). Catalysed by acetyl-CoA C-acetyltransferase: AGABI1DRAFT_113550 (AGABI1DRAFT113550).
- Formate <=> CO2. Formate + NAD+ <=> H+ + CO2 + NADH (R00519, EC 1.17.1.9). Catalysed by formate dehydrogenase: AGABI1DRAFT_83641 (AGABI1DRAFT83641).
- Glycolate <=> Glyoxylate. Glycolate + NAD+ <=> Glyoxylate + NADH + H+ (R00717, EC 1.1.1.26). Catalysed by glyoxylate reductase: AGABI1DRAFT_99187.
- L-Glutamate => L-Glutamine. ATP + L-Glutamate + Ammonia <=> ADP + Orthophosphate + L-Glutamine (R00253, EC 6.3.1.2). Catalysed by glutamine synthetase: AGABI1DRAFT_111081 (AGABI1DRAFT111081), AGABI1DRAFT_113332 (AGABI1DRAFT113332).
- Acetate => Acetyl-CoA. ATP + Acetate + CoA <=> AMP + Diphosphate + Acetyl-CoA (R00235, EC 6.2.1.1). Catalysed by acetyl-CoA synthetase: AGABI1DRAFT_114571 (AGABI1DRAFT114571).
- 4-Hydroxy-2-oxoglutarate <=> Pyruvate + Glyoxylate (R00470, EC 4.1.3.16). Catalysed by 4-hydroxy-2-oxoglutarate aldolase: AGABI1DRAFT_111212 (AGABI1DRAFT111212), AGABI1DRAFT_114952 (AGABI1DRAFT114952).
- N-Formylderivatives => Formate. Formamide + H2O <=> Formate + Ammonia (R00524, EC 3.5.1.49). Catalysed by formamidase: AGABI1DRAFT_76237 (AGABI1DRAFT76237).

Modules complete in this genome
- Glyoxylate cycle (M00012)
- Glycine cleavage system (M00621)
